LOC107435462 targets
Ziziphus jujuba, PlantRegMap

Product: dehydration-responsive element-binding protein 2D
Method: promoter motif matches that lie in conserved elements or pass the FunTFBS conservation filter

Targets with a functional binding site (FunTFBS) (170):
LOC107410827, LOC107418674, LOC107427626, LOC107403942, LOC107428433, LOC107407356, LOC107432985, LOC107432422, LOC107404421, LOC107429679, LOC107419806, LOC107428747, LOC107403424, LOC107416363, LOC107419808, LOC107418703, LOC107428969, LOC107414861, LOC107432738, LOC107433825, LOC107412695, LOC107415932, LOC107431612, LOC107421153, LOC107423169,
LOC107422671, LOC107404869, LOC107424314, LOC107406896, LOC107419998, LOC107414255, LOC107413624, LOC107411149, LOC107414273, LOC107426136, LOC107413685, LOC107416362, LOC107423071, LOC107404865, LOC107420570, LOC107423781, LOC107421273, LOC107434277, LOC107417682, LOC107421700, LOC107404719, LOC107405281, LOC107432110, LOC107417835, LOC107408360,
LOC107430234, LOC107417609, LOC107420725, LOC107406336, LOC107433462, LOC107418954, LOC107434450, LOC107430254, LOC107413759, LOC107406666, LOC107430801, LOC107411425, LOC107413812, LOC107406815, LOC107418327, LOC107423251, LOC107425169, LOC107415701, LOC107427270, LOC107427148, TRNAW-CCA, LOC107430588, LOC107423787, LOC107424749, LOC107424027,
LOC107431843, LOC107419271, LOC107421981, LOC107414371, LOC107420845, LOC107425802, LOC107420780, LOC107413895, LOC107420752, LOC107431692, LOC107430141, LOC107414125, LOC107426427, LOC107428128, LOC107430472, LOC107413715, LOC107435606, LOC107411638, LOC107410891, LOC107430434, LOC107405711, LOC107426786, LOC107428023, LOC107430407, LOC107423790,
LOC107403495, LOC107407456, LOC107431950, LOC107434276, LOC107412120, LOC107414843, LOC107422238, LOC107434561, LOC107410251, LOC107424942, LOC107407905, LOC107414149, LOC107412953, LOC107434232, LOC107428172, LOC107404772, LOC107434912, LOC107415649, LOC107422467, LOC107425089, LOC107434634, LOC107433712, LOC107424168, LOC107413884, LOC107426494,
LOC107434447, LOC107417135, LOC107403979, LOC107423052, LOC107420741, LOC107425711, LOC107420189, LOC107403551, LOC107406984, LOC107426776, LOC107403723, LOC107405491, LOC107428652, LOC107424501, LOC107427353, LOC107406138, LOC107415852, LOC107419713, LOC107429042, LOC107407348, LOC107431185, LOC107419188, LOC107417121, LOC107414072, LOC107410848,
LOC107407915, LOC107407327, LOC107430869, LOC107427190, LOC107412190, LOC107419233, LOC107435798, LOC107417949, LOC107405090, LOC107421611, LOC107407524, LOC107420914, LOC107423782, LOC107425400, LOC107435717, LOC107411276, LOC107420854, LOC107423422, TRNAM-CAU, LOC107411790

Targets with a motif in a conserved element (508):
LOC107411541, LOC107421037, LOC107411154, LOC107412697, LOC107422365, LOC107414644, LOC107424654, LOC107431537, LOC107410538, LOC107432234, LOC107423580, LOC107423184, LOC107425631, LOC107405918, LOC107420156, LOC107432404, LOC107432559, LOC107412744, LOC107424608, LOC107411255, LOC107424187, LOC107406338, LOC107416055, LOC107435620, LOC107413569,
LOC107414193, LOC107404312, LOC107413917, LOC107408867, LOC107425360, LOC107418203, LOC107407480, LOC107417800, LOC107429717, LOC107431437, LOC107430050, LOC107404054, LOC107418431, LOC107422448, LOC107419837, LOC107412235, LOC107428112, LOC107420010, LOC107412229, LOC107429200, LOC107417366, LOC107424538, LOC107424589, LOC107415651, LOC107423610,
LOC107419901, LOC107420931, LOC107418366, LOC107416039, LOC107434940, LOC107407645, LOC107427451, LOC107423841, LOC107411900, LOC107420563, LOC107421622, LOC107424185, LOC107417328, LOC107414961, LOC107426551, LOC107420753, LOC107425633, LOC107423407, LOC107417605, LOC107415974, LOC107433516, LOC107425260, LOC107424316, LOC107408254, LOC107431549,
LOC107423906, LOC107407342, LOC107406295, LOC107413376, LOC107435301, LOC107434057, LOC107435169, LOC107421532, LOC107424791, LOC107431717, LOC107406722, LOC107424632, LOC107414794, LOC107407635, LOC107405913, LOC107413907, LOC107427925, LOC107424155, LOC107412024, LOC107418902, LOC107422113, LOC107435440, LOC107414017, LOC107417751, LOC107435072,
LOC107421554, LOC107426810, LOC107415500, LOC107432017, LOC107415195, LOC107411120, LOC107412691, LOC107432184, LOC107421098, LOC107417147, LOC107428780, LOC107410286, LOC107424276, LOC107428762, LOC107416853, LOC107409425, LOC107410323, LOC107415071, LOC107430657, LOC107426844, LOC107426267, LOC107410973, LOC107412497, LOC107419358, LOC107433390,
LOC107433374, LOC107404615, LOC107407444, LOC107418379, LOC107430656, LOC107432482, LOC107420121, LOC107435583, LOC107428248, LOC107434086, LOC107433322, LOC107405375, LOC107431188, LOC107417040, LOC107421385, LOC107406339, LOC107405250, LOC107416187, LOC107421686, LOC107416043, LOC107410261, LOC107435764, LOC107426508, LOC107420483, LOC107405996,
LOC107416293, LOC107421836, LOC107410839, LOC107422368, LOC107426574, LOC107412503, LOC107424509, LOC107423949, LOC107427638, LOC107433728, LOC107414075, LOC107429932, LOC107420129, LOC107431856, LOC107427130, LOC107411658, LOC107414038, LOC107435375, LOC107410911, LOC107406837, LOC107428081, LOC107421231, LOC107425344, LOC107431118, LOC107413844,
LOC107416724, LOC107428685, LOC107424931, LOC107405968, TRNAP-CGG, LOC107433997, LOC107421796, LOC107427384, LOC107424955, LOC107426396, LOC107403750, LOC107432632, LOC107411721, LOC107418447, LOC107415882, LOC107419855, LOC107414902, LOC107423633, LOC107415174, LOC107426710, TRNAV-AAC, LOC107418187, LOC107433670, LOC107405398, LOC107406195,
LOC107420795, LOC107425428, LOC107426764, LOC107428618, LOC107405712, LOC107424453, LOC107431433, LOC107406382, LOC107419938, LOC107413513, LOC107434146, LOC107419881, LOC107412426, LOC107404545, LOC107429508, LOC107416978, LOC107423965, LOC107429894, LOC107406940, LOC107432906, LOC107406230, LOC107419798, LOC107420463, TRNAK-CUU, LOC107433304,
LOC107429487, LOC107428425, LOC107431013, LOC107435740, LOC107417621, LOC107414953, LOC107419329, LOC107411849, LOC107430583, LOC107435967, LOC107431635, LOC107420053, LOC107407359, LOC107420857, LOC107428379, LOC107406842, LOC107432938, TRNAS-GCU, LOC107411584, LOC107424545, LOC107421757, LOC107406992, LOC107405455, LOC107422320, LOC107426456,
LOC107425200, LOC107425691, LOC107421034, LOC107414872, LOC107408516, LOC107422508, LOC107414029, LOC107405501, LOC107428424, LOC107432301, LOC107403896, LOC107422324, LOC107412294, LOC107428535, LOC107432815, LOC107435223, LOC107423701, LOC107405503, LOC107432150, LOC107420245, LOC107435993, LOC107424984, LOC107420330, LOC107430209, LOC107418479,
LOC107417102, LOC107415292, LOC107432878, LOC107422648, LOC107426488, LOC107406999, LOC107424190, LOC107422668, LOC107420122, LOC107420837, LOC107418405, LOC107433681, LOC107411168, LOC107407386, LOC107417785, LOC107415692, LOC107426725, LOC107404323, LOC107424592, LOC107412735, LOC107407247, LOC107420965, LOC107429222, LOC107405237, LOC107410407,
TRNAP-UGG, LOC107424652, LOC107423713, LOC107421275, LOC107406808, LOC107424076, LOC107432628, LOC107431283, LOC107406005, LOC107420149, LOC107434200, LOC107422530, LOC107433118, LOC107405064, LOC107432039, LOC107424590, TRNAR-ACG, LOC107428073, LOC107419590, LOC107419036, LOC107422241, LOC107424215, LOC107429714, LOC107416063, LOC107422691,
LOC107415929, LOC107423321, LOC107416559, LOC107434560, LOC107424150, LOC107429926, LOC107430382, LOC107406848, LOC107422190, LOC107415948, LOC107428364, LOC107413275, LOC107428384, LOC107430563, LOC107403997, LOC107414555, LOC107434209, LOC107420757, LOC107411337, LOC107403808, LOC107421083, LOC107424934, LOC107426857, LOC107414403, LOC107419626,
LOC107434918, LOC107432528, LOC107423446, LOC107417619, LOC107434287, LOC107434608, LOC107431598, LOC107427351, TRNAK-UUU, LOC107415091, LOC107421289, LOC107410539, LOC107420612, LOC107423462, LOC107433234, LOC107414154, LOC107418539, LOC107430109, LOC107425320, LOC107403719, LOC107431229, LOC107422617, LOC107415068, LOC107416045, LOC107414406,
LOC107413015, LOC107412298, LOC107416681, LOC107413523, LOC107408607, LOC107433327, LOC107418112, LOC107417669, LOC107411499, LOC107410830, LOC107423867, LOC107422948, LOC107426041, TRNAQ-CUG, LOC107420256, LOC107431107, LOC107404697, LOC107426996, LOC107418828, LOC107406601, LOC107426457, LOC107433321, LOC107420736, LOC107421699, LOC107431459,
LOC107424347, LOC107429004, LOC107429025, LOC107413273, LOC107404745, LOC107417674, LOC107415348, LOC107411246, LOC107421472, LOC107431292, TRNAC-ACA, LOC107434244, LOC107418653, LOC107424182, LOC107424195, LOC107433792, LOC107411024, LOC107403787, LOC107428676, LOC107415309, LOC107419896, LOC107427444, LOC107426075, LOC107421145, LOC107411583,
LOC107431186, LOC107434054, LOC107417110, LOC107428350, LOC107414487, LOC107418420, LOC107418370, LOC107419063, LOC107421732, LOC107434375, LOC107433019, LOC107431724, LOC107406789, LOC107418547, LOC107420269, LOC107429135, LOC107411762, LOC107412639, LOC107426904, LOC107427997, LOC107434020, LOC107427434, LOC107420051, LOC107428370, LOC107434234,
LOC107432538, LOC107431676, LOC107405598, LOC107426796, LOC107422962, LOC107425511, LOC107434761, LOC107412551, LOC107412598, LOC107428451, LOC107413264, LOC107417146, LOC107420478, LOC107410649, LOC107422366, LOC107420000, LOC107411047, LOC107424539, LOC107411058, LOC107410782, LOC107424057, LOC107406488, LOC107407341, LOC107421030, LOC107404717,
LOC107413786, LOC107410262, LOC107424999, LOC107428080, LOC107412495, LOC107414365, LOC107427154, LOC107405241, LOC107420773, LOC107417526, LOC107426079, LOC107425379, LOC107422733, LOC107416613, LOC107415724, LOC107415642, LOC107418541, LOC107417370, LOC107426434, LOC107420199, LOC107420929, LOC107432027, LOC107420539, LOC107427425, LOC107429647,
LOC107432893, LOC107427618, LOC107411614, LOC107428109, LOC107433204, LOC107411473, LOC107434185, LOC107417237
